Organism: Roseateles asaccharophilus. Proteins placed by automatic annotation (unreviewed entries).

Member: acyl phosphate:glycerol-3-phosphate acyltransferase (EC 2.3.1.275). Genes: plsY (DFR39_10225, A0A4R6NAK3)
  an acyl phosphate + sn-glycerol 3-phosphate = a 1-acyl-sn-glycero-3-phosphate + phosphate [RHEA:34075]
Member: phosphate acyltransferase (EC 2.3.1.274). Genes: plsX (DFR39_107106, A0A4R6N0V5)
  a fatty acyl-[ACP] + phosphate = an acyl phosphate + holo-[ACP] [RHEA:42292]

Pathway: phospholipid metabolism (lipid metabolism) in Roseateles asaccharophilus.
